# ABC transporters - Mycetocola zhujimingii
KEGG pathway myl02010
Organism: Mycetocola zhujimingii (Prokaryotes > Bacteria > Actinomycetota > Mycetocola)
The steps and any description are KEGG's general ones. This genome's genes are matched to them by orthology.
Class: Environmental Information Processing > Membrane transport

The ATP-binding cassette (ABC) transporters form one of the largest known protein families, and are widespread in bacteria, archaea, and eukaryotes. They couple ATP hydrolysis to active transport of a wide variety of substrates such as ions, sugars, lipids, sterols, peptides, proteins, and drugs. The structure of a prokaryotic ABC transporter usually consists of three components; typically two integral membrane proteins each having six transmembrane segments, two peripheral proteins that bind and hydrolyze ATP, and a periplasmic (or lipoprotein) substrate-binding protein. Many of the genes for the three components form operons as in fact observed in many bacterial and archaeal genomes. On the other hand, in a typical eukaryotic ABC transporter, the membrane spanning protein and the ATP-binding protein are fused, forming a multi-domain protein with the membrane-spanning domain (MSD) and the nucleotide-binding domain (NBD).

## Interactions and regulation (reference wiring, genes placed by orthology)
Orthophosphate is linked to the complex of C3E77_10920 [pstB] + pstA + pstC + pstS (relation type not given).
Alkanesulfonate is linked to the complex of C3E77_12990 [ssuB]/C3E77_14095 [ssuB] + C3E77_13000 [ssuC]/C3E77_14100 [ssuC] + C3E77_12995 [ssuA]/C3E77_14090 [ssuA] (relation type not given).
Hemine is linked to the complex of C3E77_14750 [hrtA] + C3E77_14745 [hrtB] (relation type not given).
Fe3+ is linked to the complex of C3E77_01055 [afuC] + C3E77_01060 [afuB] + C3E77_01050 [afuA] (relation type not given).
L-Cystine is linked to the complex of glnQ + C3E77_11740 [tcyB] + C3E77_11745 [tcyA] (relation type not given).
L-Glutamate is linked to the complex of C3E77_01385 [gluA]/C3E77_05090 [gluA] + C3E77_01370 [gluD]/C3E77_05105 [gluD] + C3E77_01375 [gluC]/C3E77_05100 [gluC] + C3E77_01380 [gluB]/C3E77_05095 [gluB] (relation type not given).
Maltose/Maltodextrin is linked to C3E77_10810 [msmX] (relation type not given).
Betaine/Choline/L-Proline is linked to the complex of C3E77_13555 [proV] + C3E77_13550 [proW] + C3E77_13540 [proX]/C3E77_13545 [proX] (relation type not given).
Betaine/Choline/L-Proline is linked to the complex of C3E77_12735 [opuA] + C3E77_12725 [opuBD]/C3E77_12730 [opuBD] + C3E77_12720 [opuC] (relation type not given).
Galactose oligosaccharide/Cyclomaltodextrin/Maltodextrin is linked to the complex of C3E77_10810 [msmX] + C3E77_01995 [ganQ] + C3E77_01990 [ganP] + C3E77_01985 [cycB] (relation type not given).
L-Valine/L-Leucine/L-Isoleucine is linked to the complex of C3E77_06040 [livF]/C3E77_11310 [livF] + C3E77_06045 [livG]/C3E77_11305 [livG] + C3E77_06030 [livM]/C3E77_11300 [livM] + C3E77_06035 [livH]/C3E77_11295 [livH] + C3E77_06025 [livK]/C3E77_11315 [livK] (relation type not given).
Melibiose/Raffinose/Isomaltotriose is linked to the complex of C3E77_10810 [msmX] + C3E77_02475 [msmG] group (C3E77_02475 [msmG], C3E77_05570 [msmG], C3E77_07910 [msmG], C3E77_12490 [msmG]) + C3E77_02470 [msmF] group (C3E77_02470 [msmF], C3E77_05575 [msmF], C3E77_07915 [msmF], C3E77_12485 [msmF]) + C3E77_02465 [msmE] group (C3E77_02465 [msmE], C3E77_05580 [msmE], C3E77_07920 [msmE], C3E77_12480 [msmE]) (relation type not given).
Mannitol/D-Sorbitol is linked to C3E77_10810 [msmX] (relation type not given).
D-Methionine is linked to the complex of C3E77_10410 [metN] + C3E77_10405 [metI] + C3E77_10415 [metQ] (relation type not given).
Sucrose/Maltose/alpha,alpha-Trehalose is linked to the complex of C3E77_02255 [aglE] + C3E77_10810 [msmX] + C3E77_02265 [aglG] + C3E77_02260 [aglF] (relation type not given).
Oligopeptide is linked to the complex of C3E77_09840 [oppF] + C3E77_09845 [oppC]/C3E77_14540 [oppC] + C3E77_09850 [oppB]/C3E77_14535 [oppB] + C3E77_09855 [oppA]/C3E77_14525 [oppA] (relation type not given).
N-Acetyl-D-glucosamine is linked to the complex of C3E77_02405 [ngcG] + C3E77_02400 [ngcF] + ngcE (relation type not given).
Cellobiose is linked to the complex of C3E77_10810 [msmX] + C3E77_00950 [cebG]/C3E77_06695 [cebG] + C3E77_00955 [cebF]/C3E77_06690 [cebF] + C3E77_00960 [cebE]/C3E77_06685 [cebE] (relation type not given).
alpha-1,5-L-Arabinobiose/alpha-1,5-L-Arabinotriose/alpha-1,5-L-Arabinotetraose is linked to C3E77_10810 [msmX] (relation type not given).
Chitobiose is linked to the complex of C3E77_00690 [dasC] + C3E77_00685 [dasB] + C3E77_00680 [dasA] + C3E77_10810 [msmX] (relation type not given).
Coelichelin/Fe-enterobactin is linked to the complex of C3E77_02675 [fagD] + C3E77_02680 [fepD] + fecE + C3E77_02685 [fepG] (relation type not given).
D-Glucose/D-Mannose is linked to C3E77_10810 [msmX] (relation type not given).
Adenosine/Inosine/Uridine is linked to the complex of C3E77_03420 [bmpA] + C3E77_03435 [nupC] + C3E77_03425 [nupA] + C3E77_03430 [nupB] (relation type not given).
D-Galactofuranose is linked to the complex of C3E77_02345 [ytfQ] + C3E77_02350 [ytfR] + C3E77_02355 [ytfT]/C3E77_02360 [ytfT] (relation type not given).
Biotin is linked to the complex of C3E77_12080 [bioN] + C3E77_12085 [bioM] + C3E77_12100 [bioY] (relation type not given).
D-Rhamnose is linked to the complex of C3E77_00850 [rhaT] + C3E77_00860 [rhaQ] + C3E77_00855 [rhaP] + C3E77_00845 [rhaS] (relation type not given).
Biotin is linked to the complex of C3E77_08755 [ecfT]/C3E77_12360 [ecfT] + C3E77_12100 [bioY] (relation type not given).

## Genes
C3E77_12995: aliphatic sulfonates ABC transporter substrate-binding protein [K15553]
C3E77_14090: aliphatic sulfonates ABC transporter substrate-binding protein [K15553]
C3E77_13000: nitrate ABC transporter permease [K15554]
C3E77_14100: ABC transporter permease [K15554]
C3E77_12990: ABC transporter [K15555; EC 7.6.2.14]
C3E77_14095: ATP-binding protein [K15555; EC 7.6.2.14]
C3E77_01050: ABC transporter substrate-binding protein [K02012]
C3E77_01060: iron ABC transporter permease [K02011]
C3E77_01055: ABC transporter ATP-binding protein [K02010; EC 7.2.2.7]
C3E77_13540: glycine/betaine ABC transporter substrate-binding protein [K02002]
C3E77_13545: glycine/betaine ABC transporter substrate-binding protein [K02002]
C3E77_13550: glycine/betaine ABC transporter permease [K02001]
C3E77_13555: glycine betaine ABC transporter ATP-binding protein [K02000; EC 7.6.2.9]
C3E77_12720: glycine/betaine ABC transporter [K05845]
C3E77_12725: glycine/betaine ABC transporter permease [K05846]
C3E77_12730: ABC transporter permease [K05846]
C3E77_12735: ABC transporter ATP-binding protein [K05847; EC 7.6.2.9]
C3E77_10810: sugar ABC transporter ATP-binding protein [K10112; EC 7.5.2.-]
C3E77_01985: maltose ABC transporter substrate-binding protein [K15770]
C3E77_01990: maltose ABC transporter permease [K15771]
C3E77_01995: sugar ABC transporter permease [K15772]
C3E77_02465: sugar ABC transporter substrate-binding protein [K10117]
C3E77_05580: carbohydrate-binding protein [K10117]
C3E77_07920: sugar ABC transporter substrate-binding protein [K10117]
C3E77_12480: ABC transporter substrate-binding protein [K10117]
C3E77_02470: sugar ABC transporter permease [K10118]
C3E77_05575: sugar ABC transporter permease [K10118]
C3E77_07915: ABC transporter [K10118]
C3E77_12485: sugar ABC transporter permease [K10118]
C3E77_02475: thiamine ABC transporter ATP-binding protein [K10119]
C3E77_05570: ABC transporter permease [K10119]
C3E77_07910: ABC transporter permease [K10119]
C3E77_12490: carbohydrate ABC transporter permease [K10119]
C3E77_02255: sugar ABC transporter substrate-binding protein [K10232]
C3E77_02260: ABC transporter permease [K10233]
C3E77_02265: sugar ABC transporter permease [K10234]
ngcE (C3E77_02395): carbohydrate ABC transporter, N-acetylglucosamine/diacetylchitobiose-binding protein [K10200]
C3E77_02400: sugar ABC transporter permease [K10201]
C3E77_02405: sugar ABC transporter permease [K10202]
C3E77_00960: sugar-binding protein [K10240]
C3E77_06685: ABC transporter substrate-binding protein [K10240]
C3E77_00955: ABC transporter permease [K10241]
C3E77_06690: ABC transporter permease [K10241]
C3E77_00950: sugar ABC transporter permease [K10242]
C3E77_06695: sugar ABC transporter permease [K10242]
C3E77_00680: sugar ABC transporter substrate-binding protein [K17329]
C3E77_00685: sugar ABC transporter permease [K17330]
C3E77_00690: sugar ABC transporter permease [K17331]
C3E77_02310: sugar ABC transporter substrate-binding protein [K10546]
C3E77_02320: sugar ABC transporter permease [K10547]
C3E77_02315: ABC transporter ATP-binding protein [K10548; EC 7.5.2.-]
C3E77_02325: hypothetical protein [K10548; EC 7.5.2.-]
C3E77_03420: BMP family ABC transporter substrate-binding protein [K07335]
C3E77_03430: ABC transporter permease [K23535]
C3E77_03435: ABC transporter permease [K23536]
C3E77_03425: heme ABC transporter ATP-binding protein [K23537]
C3E77_02345: LacI family transcriptional regulator [K23508]
C3E77_02355: sugar ABC transporter permease [K23509]
C3E77_02360: sugar ABC transporter permease YjfF [K23509]
C3E77_02350: sugar ABC transporter ATP-binding protein [K10820; EC 7.5.2.9]
C3E77_00845: sugar ABC transporter substrate-binding protein [K10559]
C3E77_00855: ABC transporter permease [K10560]
C3E77_00860: ABC transporter permease [K10561]
C3E77_00850: sugar ABC transporter ATP-binding protein [K10562; EC 7.5.2.-]
pstS (C3E77_10905): phosphate ABC transporter substrate-binding protein PstS [K02040]
pstC (C3E77_10910): phosphate ABC transporter permease subunit PstC [K02037]
pstA (C3E77_10915): phosphate ABC transporter permease PtsA [K02038]
C3E77_10920: phosphate ABC transporter ATP-binding protein [K02036; EC 7.3.2.1]
C3E77_01380: ABC transporter substrate-binding protein [K10005]
C3E77_05095: ABC transporter substrate-binding protein [K10005]
C3E77_01375: amino acid ABC transporter permease [K10006]
C3E77_05100: amino acid ABC transporter permease [K10006]
C3E77_01370: amino acid ABC transporter permease [K10007]
C3E77_05105: polar amino acid ABC transporter permease [K10007]
C3E77_01385: glutamate ABC transporter ATP-binding protein [K10008; EC 7.4.2.1]
C3E77_05090: glutamate ABC transporter ATP-binding protein [K10008; EC 7.4.2.1]
C3E77_11745: polar amino acid ABC transporter substrate-binding protein [K02424]
C3E77_11740: amino acid ABC transporter permease [K10009]
glnQ (C3E77_11735): glutamine ABC transporter ATP-binding protein [K10010; EC 7.4.2.1]
C3E77_06025: ABC transporter substrate-binding protein [K01999]
C3E77_11315: amino acid ABC transporter substrate-binding protein [K01999]
C3E77_06035: branched-chain amino acid ABC transporter permease [K01997]
C3E77_11295: branched-chain amino acid ABC transporter permease [K01997]
C3E77_06030: branched-chain amino acid ABC transporter permease [K01998]
C3E77_11300: branched-chain amino acid ABC transporter permease [K01998]
C3E77_06045: ABC transporter ATP-binding protein [K01995]
C3E77_11305: ABC transporter ATP-binding protein [K01995]
C3E77_06040: ABC transporter ATP-binding protein [K01996]
C3E77_11310: ABC transporter ATP-binding protein [K01996]
C3E77_10415: methionine ABC transporter substrate-binding protein [K02073]
C3E77_10405: ABC transporter permease [K02072]
C3E77_10410: methionine ABC transporter ATP-binding protein [K02071]
C3E77_09855: ABC transporter substrate-binding protein [K15580]
C3E77_14525: 4-phytase [K15580]
C3E77_09850: ABC transporter permease [K15581]
C3E77_14535: ABC transporter permease [K15581]
C3E77_09845: peptide ABC transporter permease [K15582]
C3E77_14540: peptide ABC transporter permease [K15582]
C3E77_09840: ABC transporter ATP-binding protein [K10823]
C3E77_02675: iron-siderophore ABC transporter substrate-binding protein [K25286]
C3E77_02680: iron ABC transporter permease [K23186]
C3E77_02685: ferrichrome ABC transporter permease [K23187]
fecE (C3E77_02690): Fe(3+)-dicitrate ABC transporter ATP-binding protein [K23188; EC 7.2.2.17, 7.2.2.-]
C3E77_12100: BioY family transporter [K03523]
C3E77_12080: cobalt ABC transporter permease [K16783]
C3E77_12085: ABC transporter ATP-binding protein [K16784; EC 7.6.2.-]
C3E77_08755: ABC transporter [K16785]
C3E77_12360: cobalt ABC transporter permease [K16785]
C3E77_14745: ABC transporter permease [K09813]
C3E77_14750: ABC transporter ATP-binding protein [K09814; EC 7.6.2.-]
C3E77_09465: cell division protein FtsX [K09811]
ftsE (C3E77_09470): cell division ATP-binding protein FtsE [K09812]
C3E77_04335: multidrug ABC transporter ATP-binding protein [K18887]
C3E77_04340: multidrug ABC transporter ATP-binding protein [K18888]
cydC (C3E77_08320): thiol reductant ABC exporter subunit CydC [K16012]
cydD (C3E77_08325): thiol reductant ABC exporter subunit CydD [K16013]
